One subsystem of ecHumanGEM_batch (ecModels, model), a genome-scale metabolic model of Homo sapiens: 484 reactions (part 1 of 2).

1. Metabolism (Formation/Degradation) of AlaArgCys
   2 H2O + Alanyl-Arginyl-Cysteine => alanine + arginine + cysteine  (cytosol)

2. Metabolism (Formation/Degradation) of AlaArgCys (reversible)
   alanine + arginine + cysteine => 2 H2O + Alanyl-Arginyl-Cysteine  (cytosol)

3. Metabolism (Formation/Degradation) of AlaArgGly (reversible)
   alanine + arginine + glycine => 2 H2O + Alanyl-Arginyl-Glycine  (cytosol)

4. Metabolism (Formation/Degradation) of AlaArgGly
   2 H2O + Alanyl-Arginyl-Glycine => alanine + arginine + glycine  (cytosol)

5. Metabolism (Formation/Degradation) of AlaAsnLeu (reversible)
   alanine + asparagine + leucine => 2 H2O + Alanyl-Asparaginyl-Leucine  (cytosol)

6. Metabolism (Formation/Degradation) of AlaAsnLeu
   2 H2O + Alanyl-Asparaginyl-Leucine => alanine + asparagine + leucine  (cytosol)

7. Metabolism (Formation/Degradation) of AlaGlyLys (reversible)
   alanine + glycine + lysine => 2 H2O + Alanyl-Glycyl-Lysine  (cytosol)

8. Metabolism (Formation/Degradation) of AlaGlyLys
   2 H2O + Alanyl-Glycyl-Lysine => alanine + glycine + lysine  (cytosol)

9. Metabolism (Formation/Degradation) of AlaHisAla (reversible)
   2 alanine + histidine => 2 H2O + Alanyl-Histidyl-Alanine  (cytosol)

10. Metabolism (Formation/Degradation) of AlaHisAla
   2 H2O + Alanyl-Histidyl-Alanine => 2 alanine + histidine  (cytosol)

11. Metabolism (Formation/Degradation) of AlaLysThr (reversible)
   alanine + lysine + threonine => 2 H2O + Alanyl-Lysine-Threonine  (cytosol)

12. Metabolism (Formation/Degradation) of AlaLysThr
   2 H2O + Alanyl-Lysine-Threonine => alanine + lysine + threonine  (cytosol)

13. Metabolism (Formation/Degradation) of ArgAlaPhe (reversible)
   alanine + arginine + phenylalanine => 2 H2O + Arginyl-Alanine-Phenylalanine  (cytosol)

14. Metabolism (Formation/Degradation) of ArgAlaPhe
   2 H2O + Arginyl-Alanine-Phenylalanine => alanine + arginine + phenylalanine  (cytosol)

15. Metabolism (Formation/Degradation) of ArgAlaThr (reversible)
   alanine + arginine + threonine => 2 H2O + Arginyl-Alanyl-Threonine  (cytosol)

16. Metabolism (Formation/Degradation) of ArgAlaThr
   2 H2O + Arginyl-Alanyl-Threonine => alanine + arginine + threonine  (cytosol)

17. Metabolism (Formation/Degradation) of AspAlaArg (reversible)
   alanine + arginine + aspartate => 2 H2O + Asparaginyl-Alanyl-Arginine  (cytosol)

18. Metabolism (Formation/Degradation) of AspAlaArg
   2 H2O + Asparaginyl-Alanyl-Arginine => alanine + arginine + aspartate  (cytosol)

19. Metabolism (Formation/Degradation) of GluTrpAla (reversible)
   alanine + glutamate + tryptophan => 2 H2O + Glutamyl-Tryptophanyl-Alanine  (cytosol)

20. Metabolism (Formation/Degradation) of GluTrpAla
   2 H2O + Glutamyl-Tryptophanyl-Alanine => alanine + glutamate + tryptophan  (cytosol)

21. Metabolism (Formation/Degradation) of HisGlnAla (reversible)
   alanine + glutamine + histidine => 2 H2O + Histidyl-Glutaminyl-Alanine  (cytosol)

22. Metabolism (Formation/Degradation) of HisGlnAla
   2 H2O + Histidyl-Glutaminyl-Alanine => alanine + glutamine + histidine  (cytosol)

23. Metabolism (Formation/Degradation) of HisLysAla (reversible)
   alanine + histidine + lysine => 2 H2O + Histidyl-Lysyl-Alanine  (cytosol)

24. Metabolism (Formation/Degradation) of HisLysAla
   2 H2O + Histidyl-Lysyl-Alanine => alanine + histidine + lysine  (cytosol)

25. Metabolism (Formation/Degradation) of LeuAlaArg (reversible)
   alanine + arginine + leucine => 2 H2O + Leucyl-Alanyl-Arginine  (cytosol)

26. Metabolism (Formation/Degradation) of LeuAlaArg
   2 H2O + Leucyl-Alanyl-Arginine => alanine + arginine + leucine  (cytosol)

27. Metabolism (Formation/Degradation) of PheLysAla (reversible)
   alanine + lysine + phenylalanine => 2 H2O + Phenylalanyl-Lysyl-Alanine  (cytosol)

28. Metabolism (Formation/Degradation) of PheLysAla
   2 H2O + Phenylalanyl-Lysyl-Alanine => alanine + lysine + phenylalanine  (cytosol)

29. Metabolism (Formation/Degradation) of SerArgAla (reversible)
   alanine + arginine + serine => 2 H2O + Seryl-Arginyl-Alanine  (cytosol)

30. Metabolism (Formation/Degradation) of SerArgAla
   2 H2O + Seryl-Arginyl-Alanine => alanine + arginine + serine  (cytosol)

31. Metabolism (Formation/Degradation) of TrpAlaPro (reversible)
   alanine + proline + tryptophan => 2 H2O + Tryptophanyl-Alanyl-Proline  (cytosol)

32. Metabolism (Formation/Degradation) of TrpAlaPro
   2 H2O + Tryptophanyl-Alanyl-Proline => alanine + proline + tryptophan  (cytosol)

33. Metabolism (Formation/Degradation) of TrpArgAla (reversible)
   alanine + arginine + tryptophan => 2 H2O + Tryptophanyl-Arginyl-Alanine  (cytosol)

34. Metabolism (Formation/Degradation) of TrpArgAla
   2 H2O + Tryptophanyl-Arginyl-Alanine => alanine + arginine + tryptophan  (cytosol)

35. Metabolism (Formation/Degradation) of TyrAla (reversible)
   alanine + tyrosine => H2O + Tyrosyl-Alanine  (cytosol)

36. Metabolism (Formation/Degradation) of TyrAla
   H2O + Tyrosyl-Alanine => alanine + tyrosine  (cytosol)

37. Metabolism (Formation/Degradation) of TyrAlaPhe (reversible)
   alanine + phenylalanine + tyrosine => 2 H2O + Tyrosyl-Alaninyl-Phenylalanine  (cytosol)

38. Metabolism (Formation/Degradation) of TyrAlaPhe
   2 H2O + Tyrosyl-Alaninyl-Phenylalanine => alanine + phenylalanine + tyrosine  (cytosol)

39. Metabolism (Formation/Degradation) of ArgLeuPhe (reversible)
   arginine + leucine + phenylalanine => 2 H2O + Arginyl-Leucyl-Phenylalanine  (cytosol)

40. Metabolism (Formation/Degradation) of ArgLeuPhe
   2 H2O + Arginyl-Leucyl-Phenylalanine => arginine + leucine + phenylalanine  (cytosol)

41. Metabolism (Formation/Degradation) of ArgAlaAla
   arginine + D-Alanyl-D-Alanine => H2O + Arginyl-Alanyl-Alanine  (cytosol)

42. Metabolism (Formation/Degradation) of ArgAlaAla (reversible)
   H2O + Arginyl-Alanyl-Alanine => arginine + D-Alanyl-D-Alanine  (cytosol)

43. Metabolism (Formation/Degradation) of ArgGlyGly
   arginine + Glycyl-Glycine => H2O + Arginyl-Glycyl-Glycine  (cytosol)

44. Metabolism (Formation/Degradation) of ArgGlyGly (reversible)
   H2O + Arginyl-Glycyl-Glycine => arginine + Glycyl-Glycine  (cytosol)

45. Metabolism (Formation/Degradation) of ArgArg (reversible)
   2 arginine => H2O + Arginyl-Arginine  (cytosol)

46. Metabolism (Formation/Degradation) of ArgArg
   H2O + Arginyl-Arginine => 2 arginine  (cytosol)

47. Metabolism (Formation/Degradation) of ArgArgLys (reversible)
   2 arginine + lysine => 2 H2O + Arginyl-Arginyl-Lysine  (cytosol)

48. Metabolism (Formation/Degradation) of ArgArgLys
   2 H2O + Arginyl-Arginyl-Lysine => 2 arginine + lysine  (cytosol)

49. Metabolism (Formation/Degradation) of ArgArgMet (reversible)
   2 arginine + methionine => 2 H2O + Arginyl-Arginyl-Metheonine  (cytosol)

50. Metabolism (Formation/Degradation) of ArgArgMet
   2 H2O + Arginyl-Arginyl-Metheonine => 2 arginine + methionine  (cytosol)

51. Metabolism (Formation/Degradation) of ArgCysGly (reversible)
   arginine + cysteine + glycine => 2 H2O + Arginyl-Cystinyl-Glycine  (cytosol)

52. Metabolism (Formation/Degradation) of ArgCysGly
   2 H2O + Arginyl-Cystinyl-Glycine => arginine + cysteine + glycine  (cytosol)

53. Metabolism (Formation/Degradation) of ArgCysSer (reversible)
   arginine + cysteine + serine => 2 H2O + Arginyl-Cystinyl-Serine  (cytosol)

54. Metabolism (Formation/Degradation) of ArgCysSer
   2 H2O + Arginyl-Cystinyl-Serine => arginine + cysteine + serine  (cytosol)

55. Metabolism (Formation/Degradation) of ArgGluGlu (reversible)
   arginine + 2 glutamate => 2 H2O + Arginyl-Glutamyl-Glutamate  (cytosol)

56. Metabolism (Formation/Degradation) of ArgGluGlu
   2 H2O + Arginyl-Glutamyl-Glutamate => arginine + 2 glutamate  (cytosol)

57. Metabolism (Formation/Degradation) of ArgGluPro (reversible)
   arginine + glutamate + proline => 2 H2O + Arginyl-Glutamyl-Proline  (cytosol)

58. Metabolism (Formation/Degradation) of ArgGluPro
   2 H2O + Arginyl-Glutamyl-Proline => arginine + glutamate + proline  (cytosol)

59. Metabolism (Formation/Degradation) of ArgHisThr (reversible)
   arginine + histidine + threonine => 2 H2O + Arginyl-Histidyl-Threonine  (cytosol)

60. Metabolism (Formation/Degradation) of ArgHisThr
   2 H2O + Arginyl-Histidyl-Threonine => arginine + histidine + threonine  (cytosol)

61. Metabolism (Formation/Degradation) of ArgLysAsp (reversible)
   arginine + aspartate + lysine => 2 H2O + Arginyl-Lysyl-Aspartate  (cytosol)

62. Metabolism (Formation/Degradation) of ArgLysAsp
   2 H2O + Arginyl-Lysyl-Aspartate => arginine + aspartate + lysine  (cytosol)

63. Metabolism (Formation/Degradation) of ArgPheArg (reversible)
   2 arginine + phenylalanine => 2 H2O + Arginyl-Phenylalanine-Arginine  (cytosol)

64. Metabolism (Formation/Degradation) of ArgPheArg
   2 H2O + Arginyl-Phenylalanine-Arginine => 2 arginine + phenylalanine  (cytosol)

65. Metabolism (Formation/Degradation) of ArgProMet (reversible)
   arginine + methionine + proline => 2 H2O + Arginyl-Prolyl-Methionine  (cytosol)

66. Metabolism (Formation/Degradation) of ArgProMet
   2 H2O + Arginyl-Prolyl-Methionine => arginine + methionine + proline  (cytosol)

67. Metabolism (Formation/Degradation) of ArgProThr (reversible)
   arginine + proline + threonine => 2 H2O + Arginyl-Prolyl-Threonine  (cytosol)

68. Metabolism (Formation/Degradation) of ArgProThr
   2 H2O + Arginyl-Prolyl-Threonine => arginine + proline + threonine  (cytosol)

69. Metabolism (Formation/Degradation) of ArgSerSer (reversible)
   arginine + 2 serine => 2 H2O + Arginyl-Seryl-Serine  (cytosol)

70. Metabolism (Formation/Degradation) of ArgSerSer
   2 H2O + Arginyl-Seryl-Serine => arginine + 2 serine  (cytosol)

71. Metabolism (Formation/Degradation) of ArgtyrVal (reversible)
   arginine + tyrosine + valine => 2 H2O + Argtyrval  (cytosol)

72. Metabolism (Formation/Degradation) of ArgtyrVal
   2 H2O + Argtyrval => arginine + tyrosine + valine  (cytosol)

73. Metabolism (Formation/Degradation) of ArgValCys (reversible)
   arginine + cysteine + valine => 2 H2O + Arginyl-Valyl-Cysteine  (cytosol)

74. Metabolism (Formation/Degradation) of ArgValCys
   2 H2O + Arginyl-Valyl-Cysteine => arginine + cysteine + valine  (cytosol)

75. Metabolism (Formation/Degradation) of ArgValTrp (reversible)
   arginine + tryptophan + valine => 2 H2O + Arginyl-Valyl-Tryptophan  (cytosol)

76. Metabolism (Formation/Degradation) of ArgValTrp
   2 H2O + Arginyl-Valyl-Tryptophan => arginine + tryptophan + valine  (cytosol)

77. Metabolism (Formation/Degradation) of AsnAsnArg (reversible)
   arginine + 2 asparagine => 2 H2O + Asparaginyl-Asparaginyl-Arginine  (cytosol)

78. Metabolism (Formation/Degradation) of AsnAsnArg
   2 H2O + Asparaginyl-Asparaginyl-Arginine => arginine + 2 asparagine  (cytosol)

79. Metabolism (Formation/Degradation) of GluArgLeu (reversible)
   arginine + glutamate + leucine => 2 H2O + Glutaminyl-Arginyl-Leucine  (cytosol)

80. Metabolism (Formation/Degradation) of GluArgLeu
   2 H2O + Glutaminyl-Arginyl-Leucine => arginine + glutamate + leucine  (cytosol)

81. Metabolism (Formation/Degradation) of HisArgCys (reversible)
   arginine + cysteine + histidine => 2 H2O + Histidyl-Arginyl-Cysteine  (cytosol)

82. Metabolism (Formation/Degradation) of HisArgCys
   2 H2O + Histidyl-Arginyl-Cysteine => arginine + cysteine + histidine  (cytosol)

83. Metabolism (Formation/Degradation) of HisArgSer (reversible)
   arginine + histidine + serine => 2 H2O + Histidyl-Arginyl-Serine  (cytosol)

84. Metabolism (Formation/Degradation) of HisArgSer
   2 H2O + Histidyl-Arginyl-Serine => arginine + histidine + serine  (cytosol)

85. Metabolism (Formation/Degradation) of HisPheArg (reversible)
   arginine + histidine + phenylalanine => 2 H2O + Histidyl-Phenylalanyl-Arginine  (cytosol)

86. Metabolism (Formation/Degradation) of HisPheArg
   2 H2O + Histidyl-Phenylalanyl-Arginine => arginine + histidine + phenylalanine  (cytosol)

87. Metabolism (Formation/Degradation) of IleArgIle (reversible)
   arginine + 2 isoleucine => 2 H2O + Isoleucyl-Arginyl-Isoleucine  (cytosol)

88. Metabolism (Formation/Degradation) of IleArgIle
   2 H2O + Isoleucyl-Arginyl-Isoleucine => arginine + 2 isoleucine  (cytosol)

89. Metabolism (Formation/Degradation) of IleGlyArg (reversible)
   arginine + glycine + isoleucine => 2 H2O + Isolecyl-Glycyl-Arginine  (cytosol)

90. Metabolism (Formation/Degradation) of IleGlyArg
   2 H2O + Isolecyl-Glycyl-Arginine => arginine + glycine + isoleucine  (cytosol)

91. Metabolism (Formation/Degradation) of IleSerArg (reversible)
   arginine + isoleucine + serine => 2 H2O + Isolecyl-Seryl-Arginine  (cytosol)

92. Metabolism (Formation/Degradation) of IleSerArg
   2 H2O + Isolecyl-Seryl-Arginine => arginine + isoleucine + serine  (cytosol)

93. Metabolism (Formation/Degradation) of LeuProArg (reversible)
   arginine + leucine + proline => 2 H2O + Leucyl-Prolyl-Arginine  (cytosol)

94. Metabolism (Formation/Degradation) of LeuProArg
   2 H2O + Leucyl-Prolyl-Arginine => arginine + leucine + proline  (cytosol)

95. Metabolism (Formation/Degradation) of LeuTrpArg (reversible)
   arginine + leucine + tryptophan => 2 H2O + Leucyl-Tryptophanyl-Arginine  (cytosol)

96. Metabolism (Formation/Degradation) of LeuTrpArg
   2 H2O + Leucyl-Tryptophanyl-Arginine => arginine + leucine + tryptophan  (cytosol)

97. Metabolism (Formation/Degradation) of LysArgLeu (reversible)
   arginine + leucine + lysine => H+ + 2 H2O + Lysyl-Arginyl-Leucine  (cytosol)

98. Metabolism (Formation/Degradation) of LysArgLeu
   H+ + 2 H2O + Lysyl-Arginyl-Leucine => arginine + leucine + lysine  (cytosol)

99. Metabolism (Formation/Degradation) of LysTrpArg (reversible)
   arginine + lysine + tryptophan => 2 H2O + Lysyl-Tryptophanyl-Arginine  (cytosol)

100. Metabolism (Formation/Degradation) of LysTrpArg
   2 H2O + Lysyl-Tryptophanyl-Arginine => arginine + lysine + tryptophan  (cytosol)

101. Metabolism (Formation/Degradation) of MetArgLeu (reversible)
   arginine + leucine + methionine => 2 H2O + Methionyl-Arginyl-Leucine  (cytosol)

102. Metabolism (Formation/Degradation) of MetArgLeu
   2 H2O + Methionyl-Arginyl-Leucine => arginine + leucine + methionine  (cytosol)

103. Metabolism (Formation/Degradation) of MetGlyArg (reversible)
   arginine + glycine + methionine => 2 H2O + Methionyl-Glycyl-Arginine  (cytosol)

104. Metabolism (Formation/Degradation) of MetGlyArg
   2 H2O + Methionyl-Glycyl-Arginine => arginine + glycine + methionine  (cytosol)

105. Metabolism (Formation/Degradation) of MetPheArg (reversible)
   arginine + methionine + phenylalanine => 2 H2O + Methionyl-Phenylalanyl-Arginine  (cytosol)

106. Metabolism (Formation/Degradation) of MetPheArg
   2 H2O + Methionyl-Phenylalanyl-Arginine => arginine + methionine + phenylalanine  (cytosol)

107. Metabolism (Formation/Degradation) of PheProArg (reversible)
   arginine + phenylalanine + proline => 2 H2O + Phenylalanyl-Prolyl-Arginine  (cytosol)

108. Metabolism (Formation/Degradation) of PheProArg
   2 H2O + Phenylalanyl-Prolyl-Arginine => arginine + phenylalanine + proline  (cytosol)

109. Metabolism (Formation/Degradation) of ProArgAsp (reversible)
   arginine + aspartate + proline => 2 H2O + Prolyl-Arginyl-Aspartate  (cytosol)

110. Metabolism (Formation/Degradation) of ProArgAsp
   2 H2O + Prolyl-Arginyl-Aspartate => arginine + aspartate + proline  (cytosol)

111. Metabolism (Formation/Degradation) of ProArgCys (reversible)
   arginine + cysteine + proline => 2 H2O + Prolyl-Arginyl-Cysteine  (cytosol)

112. Metabolism (Formation/Degradation) of ProArgCys
   2 H2O + Prolyl-Arginyl-Cysteine => arginine + cysteine + proline  (cytosol)

113. Metabolism (Formation/Degradation) of ProLeuArg (reversible)
   arginine + leucine + proline => 2 H2O + Prolyl-Leucyl-Arginine  (cytosol)

114. Metabolism (Formation/Degradation) of ProLeuArg
   2 H2O + Prolyl-Leucyl-Arginine => arginine + leucine + proline  (cytosol)

115. Metabolism (Formation/Degradation) of ProProArg (reversible)
   arginine + 2 proline => 2 H2O + Prolyl-Prolyl-Arginine  (cytosol)

116. Metabolism (Formation/Degradation) of ProProArg
   2 H2O + Prolyl-Prolyl-Arginine => arginine + 2 proline  (cytosol)

117. Metabolism (Formation/Degradation) of SerArgTrp (reversible)
   arginine + serine + tryptophan => 2 H2O + Seryl-Arginyl-Tryptophan  (cytosol)

118. Metabolism (Formation/Degradation) of SerArgTrp
   2 H2O + Seryl-Arginyl-Tryptophan => arginine + serine + tryptophan  (cytosol)

119. Metabolism (Formation/Degradation) of SerCysArg (reversible)
   arginine + cysteine + serine => 2 H2O + Seryl-Cysteinyl-Arginine  (cytosol)

120. Metabolism (Formation/Degradation) of SerCysArg
   2 H2O + Seryl-Cysteinyl-Arginine => arginine + cysteine + serine  (cytosol)

121. Metabolism (Formation/Degradation) of ThrArgtyr (reversible)
   arginine + threonine + tyrosine => 2 H2O + Threonyl-Arginyl-Tyrosine  (cytosol)

122. Metabolism (Formation/Degradation) of ThrArgtyr
   2 H2O + Threonyl-Arginyl-Tyrosine => arginine + threonine + tyrosine  (cytosol)

123. Metabolism (Formation/Degradation) of ThrIleArg (reversible)
   arginine + isoleucine + threonine => 2 H2O + Threonyl-Isoleucyl-Arginine  (cytosol)

124. Metabolism (Formation/Degradation) of ThrIleArg
   2 H2O + Threonyl-Isoleucyl-Arginine => arginine + isoleucine + threonine  (cytosol)

125. Metabolism (Formation/Degradation) of ThrMetArg (reversible)
   arginine + methionine + threonine => 2 H2O + Threonyl-Methionyl-Arginine  (cytosol)

126. Metabolism (Formation/Degradation) of ThrMetArg
   2 H2O + Threonyl-Methionyl-Arginine => arginine + methionine + threonine  (cytosol)

127. Metabolism (Formation/Degradation) of ThrPheArg (reversible)
   arginine + phenylalanine + threonine => 2 H2O + Threonyl-Phenylalanyl-Arginine  (cytosol)

128. Metabolism (Formation/Degradation) of ThrPheArg
   2 H2O + Threonyl-Phenylalanyl-Arginine => arginine + phenylalanine + threonine  (cytosol)

129. Metabolism (Formation/Degradation) of ThrSerArg (reversible)
   arginine + serine + threonine => 2 H2O + Threonyl-Seryl-Arginine  (cytosol)

130. Metabolism (Formation/Degradation) of ThrSerArg
   2 H2O + Threonyl-Seryl-Arginine => arginine + serine + threonine  (cytosol)

131. Metabolism (Formation/Degradation) of ThrThrArg (reversible)
   arginine + 2 threonine => 2 H2O + Threonyl-Threonyl-Arginine  (cytosol)

132. Metabolism (Formation/Degradation) of ThrThrArg
   2 H2O + Threonyl-Threonyl-Arginine => arginine + 2 threonine  (cytosol)

133. Metabolism (Formation/Degradation) of TrpMetArg (reversible)
   arginine + methionine + tryptophan => 2 H2O + Tryptophanyl-Methionyl-Arginine  (cytosol)

134. Metabolism (Formation/Degradation) of TrpMetArg
   2 H2O + Tryptophanyl-Methionyl-Arginine => arginine + methionine + tryptophan  (cytosol)

135. Metabolism (Formation/Degradation) of TyrArgGlu (reversible)
   arginine + glutamate + tyrosine => 2 H2O + Tyrosyl-Arginyl-Glutamate  (cytosol)

136. Metabolism (Formation/Degradation) of TyrArgGlu
   2 H2O + Tyrosyl-Arginyl-Glutamate => arginine + glutamate + tyrosine  (cytosol)

137. Metabolism (Formation/Degradation) of TyrArgSer (reversible)
   arginine + serine + tyrosine => 2 H2O + Tyrosyl-Arginyl-Serine  (cytosol)

138. Metabolism (Formation/Degradation) of TyrArgSer
   2 H2O + Tyrosyl-Arginyl-Serine => arginine + serine + tyrosine  (cytosol)

139. Metabolism (Formation/Degradation) of TyrAspArg (reversible)
   arginine + aspartate + tyrosine => 2 H2O + Tyrosyl-Aspartyl-Arginine  (cytosol)

140. Metabolism (Formation/Degradation) of TyrAspArg
   2 H2O + Tyrosyl-Aspartyl-Arginine => arginine + aspartate + tyrosine  (cytosol)

141. Metabolism (Formation/Degradation) of TyrLeuArg (reversible)
   arginine + leucine + tyrosine => 2 H2O + Tyrosyl-Leucyl-Arginine  (cytosol)

142. Metabolism (Formation/Degradation) of TyrLeuArg
   2 H2O + Tyrosyl-Leucyl-Arginine => arginine + leucine + tyrosine  (cytosol)

143. Metabolism (Formation/Degradation) of ValArgGly (reversible)
   arginine + glycine + valine => 2 H2O + Valyl-Arginyl-Glycine  (cytosol)

144. Metabolism (Formation/Degradation) of ValArgGly
   2 H2O + Valyl-Arginyl-Glycine => arginine + glycine + valine  (cytosol)

145. Metabolism (Formation/Degradation) of ValPheArg (reversible)
   arginine + phenylalanine + valine => 2 H2O + Valyl-Phenylalanyl-Arginine  (cytosol)

146. Metabolism (Formation/Degradation) of ValPheArg
   2 H2O + Valyl-Phenylalanyl-Arginine => arginine + phenylalanine + valine  (cytosol)

147. Metabolism (Formation/Degradation) of ValSerArg (reversible)
   arginine + serine + valine => 2 H2O + Valyl-Seryl-Arginine  (cytosol)

148. Metabolism (Formation/Degradation) of ValSerArg
   2 H2O + Valyl-Seryl-Arginine => arginine + serine + valine  (cytosol)

149. Metabolism (Formation/Degradation) of CysSerMet (reversible)
   cysteine + methionine + serine => 2 H2O + Cystyl-Seryl-Methionine  (cytosol)

150. Metabolism (Formation/Degradation) of CysSerMet
   2 H2O + Cystyl-Seryl-Methionine => cysteine + methionine + serine  (cytosol)

151. Metabolism (Formation/Degradation) of AsnCysCys (reversible)
   asparagine + 2 cysteine => 2 H2O + Asparaginyl-Cysteinyl-Cysteine  (cytosol)

152. Metabolism (Formation/Degradation) of AsnCysCys
   2 H2O + Asparaginyl-Cysteinyl-Cysteine => asparagine + 2 cysteine  (cytosol)

153. Metabolism (Formation/Degradation) of AsnMetPro (reversible)
   asparagine + methionine + proline => 2 H2O + Asparaginyl-Methionyl-Proline  (cytosol)

154. Metabolism (Formation/Degradation) of AsnMetPro
   2 H2O + Asparaginyl-Methionyl-Proline => asparagine + methionine + proline  (cytosol)

155. Metabolism (Formation/Degradation) of AsnPheAsp (reversible)
   asparagine + aspartate + phenylalanine => 2 H2O + Asparaginyl-Phenylalanyl-Aspartate  (cytosol)

156. Metabolism (Formation/Degradation) of AsnPheAsp
   2 H2O + Asparaginyl-Phenylalanyl-Aspartate => asparagine + aspartate + phenylalanine  (cytosol)

157. Metabolism (Formation/Degradation) of AsnPheCys (reversible)
   asparagine + cysteine + phenylalanine => 2 H2O + Asparaginyl-Phenylalanyl-Cysteine  (cytosol)

158. Metabolism (Formation/Degradation) of AsnPheCys
   2 H2O + Asparaginyl-Phenylalanyl-Cysteine => asparagine + cysteine + phenylalanine  (cytosol)

159. Metabolism (Formation/Degradation) of AsntyrGly (reversible)
   asparagine + glycine + tyrosine => 2 H2O + Asparaginyl-Tyrosyl-Glycine  (cytosol)

160. Metabolism (Formation/Degradation) of AsntyrGly
   2 H2O + Asparaginyl-Tyrosyl-Glycine => asparagine + glycine + tyrosine  (cytosol)

161. Metabolism (Formation/Degradation) of AsntyrPhe (reversible)
   asparagine + phenylalanine + tyrosine => 2 H2O + Asparaginyl-Tyrosyl-Phenylalanine  (cytosol)

162. Metabolism (Formation/Degradation) of AsntyrPhe
   2 H2O + Asparaginyl-Tyrosyl-Phenylalanine => asparagine + phenylalanine + tyrosine  (cytosol)

163. Metabolism (Formation/Degradation) of AsntyrThr (reversible)
   asparagine + threonine + tyrosine => 2 H2O + Asparaginyl-Tyrosyl-Threonine  (cytosol)

164. Metabolism (Formation/Degradation) of AsntyrThr
   2 H2O + Asparaginyl-Tyrosyl-Threonine => asparagine + threonine + tyrosine  (cytosol)

165. Metabolism (Formation/Degradation) of AspAsnGlu (reversible)
   asparagine + aspartate + glutamate => 2 H2O + Aspartyl-Asparaginyl-Glutamate  (cytosol)

166. Metabolism (Formation/Degradation) of AspAsnGlu
   2 H2O + Aspartyl-Asparaginyl-Glutamate => asparagine + aspartate + glutamate  (cytosol)

167. Metabolism (Formation/Degradation) of AspValAsn (reversible)
   asparagine + aspartate + valine => 2 H2O + Aspartyl-Valyl-Asparagine  (cytosol)

168. Metabolism (Formation/Degradation) of AspValAsn
   2 H2O + Aspartyl-Valyl-Asparagine => asparagine + aspartate + valine  (cytosol)

169. Metabolism (Formation/Degradation) of CysAsnMet (reversible)
   asparagine + cysteine + methionine => 2 H2O + Cystyl-Asparaginyl-Methionine  (cytosol)

170. Metabolism (Formation/Degradation) of CysAsnMet
   2 H2O + Cystyl-Asparaginyl-Methionine => asparagine + cysteine + methionine  (cytosol)

171. Metabolism (Formation/Degradation) of CystyrAsn (reversible)
   asparagine + cysteine + tyrosine => 2 H2O + Cystyl-Tyrosyl-Asparagine  (cytosol)

172. Metabolism (Formation/Degradation) of CystyrAsn
   2 H2O + Cystyl-Tyrosyl-Asparagine => asparagine + cysteine + tyrosine  (cytosol)

173. Metabolism (Formation/Degradation) of GlnAsnGln (reversible)
   asparagine + 2 glutamine => 2 H2O + Glutaminyl-Asparaginyl-Glutamine  (cytosol)

174. Metabolism (Formation/Degradation) of GlnAsnGln
   2 H2O + Glutaminyl-Asparaginyl-Glutamine => asparagine + 2 glutamine  (cytosol)

175. Metabolism (Formation/Degradation) of GluAsnLeu (reversible)
   asparagine + glutamate + leucine => 2 H2O + Glutaminyl-Asparaginyl-Leucine  (cytosol)

176. Metabolism (Formation/Degradation) of GluAsnLeu
   2 H2O + Glutaminyl-Asparaginyl-Leucine => asparagine + glutamate + leucine  (cytosol)

177. Metabolism (Formation/Degradation) of GlyHisAsn (reversible)
   asparagine + glycine + histidine => 2 H2O + Glycyl-Histidyl-Asparagine  (cytosol)

178. Metabolism (Formation/Degradation) of GlyHisAsn
   2 H2O + Glycyl-Histidyl-Asparagine => asparagine + glycine + histidine  (cytosol)

179. Metabolism (Formation/Degradation) of IleAsnHis (reversible)
   asparagine + histidine + isoleucine => 2 H2O + Isoleucyl-Asparaginyl-Histidine  (cytosol)

180. Metabolism (Formation/Degradation) of IleAsnHis
   2 H2O + Isoleucyl-Asparaginyl-Histidine => asparagine + histidine + isoleucine  (cytosol)

181. Metabolism (Formation/Degradation) of LeuAsnAsp (reversible)
   asparagine + aspartate + leucine => 2 H2O + Leucyl-Asparaginyl-Aspartate  (cytosol)

182. Metabolism (Formation/Degradation) of LeuAsnAsp
   2 H2O + Leucyl-Asparaginyl-Aspartate => asparagine + aspartate + leucine  (cytosol)

183. Metabolism (Formation/Degradation) of MetAsntyr (reversible)
   asparagine + methionine + tyrosine => 2 H2O + Methionyl-Asparaginyl-Tyrosine  (cytosol)

184. Metabolism (Formation/Degradation) of MetAsntyr
   2 H2O + Methionyl-Asparaginyl-Tyrosine => asparagine + methionine + tyrosine  (cytosol)

185. Metabolism (Formation/Degradation) of PheAsnMet (reversible)
   asparagine + methionine + phenylalanine => 2 H2O + Phenylalanyl-Asparaginyl-Methionine  (cytosol)

186. Metabolism (Formation/Degradation) of PheAsnMet
   2 H2O + Phenylalanyl-Asparaginyl-Methionine => asparagine + methionine + phenylalanine  (cytosol)

187. Metabolism (Formation/Degradation) of PhePheAsn (reversible)
   asparagine + 2 phenylalanine => 2 H2O + Phenylalanyl-Phenylalaninyl-Asparagine  (cytosol)

188. Metabolism (Formation/Degradation) of PhePheAsn
   2 H2O + Phenylalanyl-Phenylalaninyl-Asparagine => asparagine + 2 phenylalanine  (cytosol)

189. Metabolism (Formation/Degradation) of ProAsnCys (reversible)
   asparagine + cysteine + proline => 2 H2O + Prolyl-Asparaginyl-Cysteine  (cytosol)

190. Metabolism (Formation/Degradation) of ProAsnCys
   2 H2O + Prolyl-Asparaginyl-Cysteine => asparagine + cysteine + proline  (cytosol)

191. Metabolism (Formation/Degradation) of ThrAsntyr (reversible)
   asparagine + threonine + tyrosine => 2 H2O + Threonyl-Asparaginyl-Tyrosine  (cytosol)

192. Metabolism (Formation/Degradation) of ThrAsntyr
   2 H2O + Threonyl-Asparaginyl-Tyrosine => asparagine + threonine + tyrosine  (cytosol)

193. Metabolism (Formation/Degradation) of ValHisAsn (reversible)
   asparagine + histidine + valine => 2 H2O + Valyl-Histidyl-Asparagine  (cytosol)

194. Metabolism (Formation/Degradation) of ValHisAsn
   2 H2O + Valyl-Histidyl-Asparagine => asparagine + histidine + valine  (cytosol)

195. Metabolism (Formation/Degradation) of AspHisCys (reversible)
   aspartate + cysteine + histidine => 2 H2O + Aspartyl-Histidyl-Cysteine  (cytosol)

196. Metabolism (Formation/Degradation) of AspHisCys
   2 H2O + Aspartyl-Histidyl-Cysteine => aspartate + cysteine + histidine  (cytosol)

197. Metabolism (Formation/Degradation) of AspGlu (reversible)
   aspartate + glutamate => H2O + Aspartyl-Glutamate  (cytosol)

198. Metabolism (Formation/Degradation) of AspGlu
   H2O + Aspartyl-Glutamate => aspartate + glutamate  (cytosol)

199. Metabolism (Formation/Degradation) of AspGluPro (reversible)
   aspartate + glutamate + proline => 2 H2O + Aspartyl-Glutamyl-Proline  (cytosol)

200. Metabolism (Formation/Degradation) of AspGluPro
   2 H2O + Aspartyl-Glutamyl-Proline => aspartate + glutamate + proline  (cytosol)

201. Metabolism (Formation/Degradation) of AspGluTrp (reversible)
   aspartate + glutamate + tryptophan => 2 H2O + Aspartyl-Glutamyl-Tryptophan  (cytosol)

202. Metabolism (Formation/Degradation) of AspGluTrp
   2 H2O + Aspartyl-Glutamyl-Tryptophan => aspartate + glutamate + tryptophan  (cytosol)

203. Metabolism (Formation/Degradation) of AspHisPro (reversible)
   aspartate + histidine + proline => 2 H2O + Aspartyl-Histidyl-Proline  (cytosol)

204. Metabolism (Formation/Degradation) of AspHisPro
   2 H2O + Aspartyl-Histidyl-Proline => aspartate + histidine + proline  (cytosol)

205. Metabolism (Formation/Degradation) of AspLysGlu (reversible)
   aspartate + glutamate + lysine => 2 H2O + Aspartyl-Lysyl-Glutamate  (cytosol)

206. Metabolism (Formation/Degradation) of AspLysGlu
   2 H2O + Aspartyl-Lysyl-Glutamate => aspartate + glutamate + lysine  (cytosol)

207. Metabolism (Formation/Degradation) of AspLysHis (reversible)
   aspartate + histidine + lysine => 2 H2O + Aspartyl-Lysyl-Histidine  (cytosol)

208. Metabolism (Formation/Degradation) of AspLysHis
   2 H2O + Aspartyl-Lysyl-Histidine => aspartate + histidine + lysine  (cytosol)

209. Metabolism (Formation/Degradation) of AspMetAsp (reversible)
   2 aspartate + methionine => 2 H2O + Aspartyl-Methionyl-Aspartate  (cytosol)

210. Metabolism (Formation/Degradation) of AspMetAsp
   2 H2O + Aspartyl-Methionyl-Aspartate => 2 aspartate + methionine  (cytosol)

211. Metabolism (Formation/Degradation) of AspProLys (reversible)
   aspartate + lysine + proline => 2 H2O + Aspartyl-Prolyl-Lysine  (cytosol)

212. Metabolism (Formation/Degradation) of AspProLys
   2 H2O + Aspartyl-Prolyl-Lysine => aspartate + lysine + proline  (cytosol)

213. Metabolism (Formation/Degradation) of CysAspPhe (reversible)
   aspartate + cysteine + phenylalanine => 2 H2O + Cystyl-Aspartyl-Phenylalanine  (cytosol)

214. Metabolism (Formation/Degradation) of CysAspPhe
   2 H2O + Cystyl-Aspartyl-Phenylalanine => aspartate + cysteine + phenylalanine  (cytosol)

215. Metabolism (Formation/Degradation) of HisAsp (reversible)
   aspartate + histidine => H2O + Histidyl-Aspartate  (cytosol)

216. Metabolism (Formation/Degradation) of HisAsp
   H2O + Histidyl-Aspartate => aspartate + histidine  (cytosol)

217. Metabolism (Formation/Degradation) of IleAsp (reversible)
   aspartate + isoleucine => H2O + Isolecyl-Aspartate  (cytosol)

218. Metabolism (Formation/Degradation) of IleAsp
   H2O + Isolecyl-Aspartate => aspartate + isoleucine  (cytosol)

219. Metabolism (Formation/Degradation) of LeuAspLys (reversible)
   aspartate + leucine + lysine => 2 H2O + Leucyl-Aspartyl-Lysine  (cytosol)

220. Metabolism (Formation/Degradation) of LeuAspLys
   2 H2O + Leucyl-Aspartyl-Lysine => aspartate + leucine + lysine  (cytosol)

221. Metabolism (Formation/Degradation) of PheAsp (reversible)
   aspartate + phenylalanine => H2O + Phenylalanyl-Aspartate  (cytosol)

222. Metabolism (Formation/Degradation) of PheAsp
   H2O + Phenylalanyl-Aspartate => aspartate + phenylalanine  (cytosol)

223. Metabolism (Formation/Degradation) of PheLeuAsp (reversible)
   aspartate + leucine + phenylalanine => 2 H2O + Phenylalanyl-Leucyl-Aspartate  (cytosol)

224. Metabolism (Formation/Degradation) of PheLeuAsp
   2 H2O + Phenylalanyl-Leucyl-Aspartate => aspartate + leucine + phenylalanine  (cytosol)

225. Metabolism (Formation/Degradation) of TrpAspAsp (reversible)
   2 aspartate + tryptophan => 2 H2O + Tryptophanyl-Aspartyl-Aspartate  (cytosol)

226. Metabolism (Formation/Degradation) of TrpAspAsp
   2 H2O + Tryptophanyl-Aspartyl-Aspartate => 2 aspartate + tryptophan  (cytosol)

227. Metabolism (Formation/Degradation) of TrpValAsp (reversible)
   aspartate + tryptophan + valine => 2 H2O + Tryptophanyl-Valyl-Aspartate  (cytosol)

228. Metabolism (Formation/Degradation) of TrpValAsp
   2 H2O + Tryptophanyl-Valyl-Aspartate => aspartate + tryptophan + valine  (cytosol)

229. Metabolism (Formation/Degradation) of TrpGlyAsp (reversible)
   aspartate + glycine + tryptophan => 2 H2O + Tryptophanyl-Glycyl-Aspartate  (cytosol)

230. Metabolism (Formation/Degradation) of TrpGlyAsp
   2 H2O + Tryptophanyl-Glycyl-Aspartate => aspartate + glycine + tryptophan  (cytosol)

231. Metabolism (Formation/Degradation) of GlyHisLys (reversible)
   glycine + histidine + lysine => 2 H2O + Glycyl-Histidyl-Lysine  (cytosol)

232. Metabolism (Formation/Degradation) of GlyHisLys
   2 H2O + Glycyl-Histidyl-Lysine => glycine + histidine + lysine  (cytosol)

233. Metabolism (Formation/Degradation) of GlyLysCys (reversible)
   cysteine + glycine + lysine => 2 H2O + Glycyl-Lysyl-Cysteine  (cytosol)

234. Metabolism (Formation/Degradation) of GlyLysCys
   2 H2O + Glycyl-Lysyl-Cysteine => cysteine + glycine + lysine  (cytosol)

235. Metabolism (Formation/Degradation) of CysCys (reversible)
   2 cysteine => H2O + Cystyl-Cysteine  (cytosol)

236. Metabolism (Formation/Degradation) of CysCys
   H2O + Cystyl-Cysteine => 2 cysteine  (cytosol)

237. Metabolism (Formation/Degradation) of CysGlnMet (reversible)
   cysteine + glutamine + methionine => 2 H2O + Cystyl-Glutaminyl-Methionine  (cytosol)

238. Metabolism (Formation/Degradation) of CysGlnMet
   2 H2O + Cystyl-Glutaminyl-Methionine => cysteine + glutamine + methionine  (cytosol)

239. Metabolism (Formation/Degradation) of CysGluHis (reversible)
   cysteine + glutamate + histidine => 2 H2O + Cystyl-Glutamyl-Histidine  (cytosol)

240. Metabolism (Formation/Degradation) of CysGluHis
   2 H2O + Cystyl-Glutamyl-Histidine => cysteine + glutamate + histidine  (cytosol)

241. Metabolism (Formation/Degradation) of CysGluTrp (reversible)
   cysteine + glutamate + tryptophan => 2 H2O + Cystyl-Glutamyl-Tryptophan  (cytosol)

Subsystem: Peptide metabolism